# Sphingolipid metabolism - Bifidobacterium choerinum
KEGG pathway bcho00600
Organism: Bifidobacterium choerinum (Prokaryotes > Bacteria > Actinomycetota > Bifidobacterium)
The steps and any description are KEGG's general ones. This genome's genes are matched to them by orthology.
Class: Metabolism > Lipid metabolism

Reactions
- Digalactosylceramide => Galactosylceramide. Digalactosylceramide + H2O <=> Galactosylceramide + D-Galactose (R04019, EC 3.2.1.22). Catalysed by alpha-galactosidase: BcFMB_01830, BcFMB_02250, BcFMB_03150.
- Glucosylceramide => N-Acylsphingosine. Glucosylceramide + H2O <=> D-Glucose + N-Acylsphingosine (R01498, EC 3.2.1.45). Catalysed by glucosylceramidase: BcFMB_01265.
- Lactosylceramide => Glucosylceramide. Lactosylceramide + H2O <=> Glucosylceramide + D-Galactose (R03355, EC 3.2.1.23). Catalysed by beta-galactosidase: BcFMB_03670.
- alpha-D-Galactosyl-(1->4)-beta-D-galactosyl-(1->4)-beta-D-glucosyl-(1<->1)-ceramide => Lactosylceramide. alpha-D-Galactosyl-(1->4)-beta-D-galactosyl-(1->4)-beta-D-glucosyl-(1<->1)-ceramide + H2O <=> D-Galactose + Lactosylceramide (R03618, EC 3.2.1.22). Catalysed by alpha-galactosidase: BcFMB_01830, BcFMB_02250, BcFMB_03150.
- D-Glucosylsphingosine => Sphingosine. D-Glucosylsphingosine + H2O <=> D-Glucose + Sphingosine (R13178, EC 3.2.1.45). Catalysed by glucosylceramidase: BcFMB_01265.
